Pathway: Proteasome - Haloarcula sp. JP-L23
KEGG pathway halj03050
Organism: Haloarcula sp. JP-L23 (Prokaryotes > Archaea > Methanobacteriota > Haloarcula)
Genes are placed on KEGG's reference pathway by orthology. The organism may not use every step.
Class: Genetic Information Processing > Folding, sorting and degradation

The proteasome is a protein-destroying apparatus involved in many essential cellular functions, such as regulation of cell cycle, cell differentiation, signal transduction pathways, antigen processing for appropriate immune responses, stress signaling, inflammatory responses, and apoptosis. It is capable of degrading a variety of cellular proteins in a rapid and timely fashion and most substrate proteins are modified by ubiquitin before their degradation by the proteasome. The proteasome is a large protein complex consisting of a proteolytic core called the 20S particle and ancillary factors that regulate its activity in various ways. The most common form is the 26S proteasome containing one 20S core particle and two 19S regulatory particles that enable the proteasome to degrade ubiquitinated proteins by an ATP-dependent mechanism. Another form is the immunoproteasome containing two 11S regulatory particles, PA28 alpha and PA28 beta, which are induced by interferon gamma under the conditions of intensified immune response. Other regulatory particles include PA28 gamma and PA200. Although PA28 gamma also belongs to a family of activators of the 20S proteasome, it is localized within the nucleus and forms a homoheptamer. PA28 gamma has been implicated in the regulation of cell cycle progression and apoptosis. PA200 has been identified as a large nuclear protein that stimulates proteasomal hydrolysis of peptides.

Genes:
  G9465_00600: proteasome-activating nucleotidase [K03420]
  G9465_09305: proteasome-activating nucleotidase [K03420]
  psmA (G9465_07065): archaeal proteasome endopeptidase complex subunit alpha [K03432; EC 3.4.25.1]
  psmA (G9465_09690): archaeal proteasome endopeptidase complex subunit alpha [K03432; EC 3.4.25.1]
  psmB (G9465_07070): archaeal proteasome endopeptidase complex subunit beta [K03433; EC 3.4.25.1]
  psmB (G9465_10455): archaeal proteasome endopeptidase complex subunit beta [K03433; EC 3.4.25.1]
